protein > glycosylation;misc
Chlamydomonas reinhardtii, MapMan bin assignment (MapMan 3, JGI v5.5)

Parent bin: protein
Child terms with annotated genes: protein > glycosylation;misc > misc2 (1)

protein > glycosylation;misc > misc2 (1):
- CHLRE_14g614100v5 (uncharacterized protein)
